Chlorocyclohexane and chlorobenzene degradation in Burkholderia thailandensis (strain E264 / ATCC 700388 / DSM 13276 / CIP 106301)
Subsystem of Path2Models BMID000000141841, a genome-scale metabolic model of Burkholderia thailandensis (strain E264 / ATCC 700388 / DSM 13276 / CIP 106301). It holds 22 reactions and 19 genes.
The model assigns no subsystems; reactions are grouped by the KEGG pathway of their KEGG reaction, so a group may be only a fragment of its pathway. Arrows are two-way because the pipeline did not curate directions.

reaction | equation | compartment | EC | gene rule | PMID
MNXR16938_i: R06851 | H2O + NADP(+) + benzene-1,2,4-triol <=> H(+) + hydroquinone + dioxygen + NADPH | intracellular | 1.14.13.- | BTH_RS11770 [BTH_II2295] | -
MNXR16933_i: catechol:oxygen 1,2-oxidoreductase | 2 H(+) + 2-chloro-cis,cis-muconate(2-) <=> 3-chlorocatechol + dioxygen | intracellular | 1.13.11.1 | catA [BTH_II0484] | -
MNXR60295_i: catechol:oxygen 1,2-oxidoreductase | H(+) + 2,3,5-trichloro-cis,cis-muconate(2-) <=> dioxygen + 3,4,6-trichlorocatechol | intracellular | 1.13.11.1 | catA [BTH_II0484] | -
MNXR7517_i: benzene,NADH:oxygene 1,2-oxidoreductase | H(+) + NADH(2-) + benzene + dioxygen <=> cis-1,2-dihydrobenzene-1,2-diol + NAD(+) | intracellular | 1.14.12.3 | andAb [BTH_II0490] or andAa [BTH_II0491] or BTH_RS07630 [BTH_II1491] or BTH_RS07690 [BTH_II1503] | -
MNXR59850_i: R05448 | H2O + 2,6-dichloro-p-hydroquinone + NAD(+) <=> H(+) + NADH(2-) + dioxygen + 2,6-dichlorophenol | intracellular | 1.14.13.- | BTH_RS11770 [BTH_II2295] | -
MNXR59851_i: R05449 | H2O + 2,6-dichloro-p-hydroquinone + Cl(-) + 2 NAD(+) <=> H(+) + 2 NADH(2-) + dioxygen + 2,4,6-trichlorophenol | intracellular | 1.14.13.- | BTH_RS11770 [BTH_II2295] | -
MNXR16113_i: R05446 | H2O + Cl(-) + 5-chlorohydroxyquinol + 2 NAD(+) <=> H(+) + 2 NADH(2-) + 2,5-dichloro-p-quinol + dioxygen | intracellular | 1.14.13.- | andAa [BTH_II0491] or BTH_RS07630 [BTH_II1491] | -
MNXR13296_i: R05355 | Cl(-) + maleylacetate + NAD(+) <=> NADH(2-) + 2-chloromaleylacetate | intracellular | 1.3.1.32 | - | -
MNXR16163_i: R05511 | H2O + cis-2-chloro-4-carboxylatomethylenebut-2-en-1,4-olide <=> H(+) + 2-chloromaleylacetate | intracellular | 3.1.1.45 | BTH_RS28280 [BTH_I3160] or BTH_RS03165 [BTH_II0609] | -
MNXR16077_i: R05408 | H2O + 2,6-dichloro-p-hydroquinone + dioxygen <=> 2 H(+) + 2-chloromaleylacetate + Cl(-) | intracellular | 1.13.11.- | - | -
MNXR9912_i: Chloroacetic acid halidohydrolase | H(+) + glycolate + Cl(-) <=> chloroacetate + H2O | intracellular | 3.8.1.10, 3.8.1.2, 3.8.1.3, 3.8.1.9 | BTH_RS13755 [BTH_I0308] or BTH_RS22410 [BTH_I1995] or BTH_RS27115 [BTH_I2925] or BTH_RS02635 [BTH_II0507] or MetaCyc_GJMY_1996_MONOMER or MetaCyc_GJMY_3851_MONOMER | -
MNXR16060_i: R05390 | H(+) + 3-chloro-cis,cis-muconate(2-) <=> CO(2) + Cl(-) + protoanemonin | intracellular | 5.5.1.1 | BTH_RS02525 [BTH_II0485] | -
MNXR41907_i: Protoanemonin lactonohydrolase | H2O + protoanemonin <=> H(+) + cis-Acetylacrylate | intracellular | 3.1.1.45 | BTH_RS28280 [BTH_I3160] or BTH_RS03165 [BTH_II0609] | -
MNXR56762_i: Pentachlorophenol,NADPH:oxygen oxidoreductase (hydroxylating, dechloronating) | H2O + Cl(-) + 2 NADP(+) + Tetrachlorohydroquinone <=> H(+) + pentachlorophenolate + dioxygen + 2 NADPH | intracellular | 1.14.13.50 | MetaCyc_GJMY_1620_MONOMER | -
MNXR15616_i: R04258 | 2 H(+) + 3-chloro-cis,cis-muconate(2-) <=> 4-chlorocatechol + dioxygen | intracellular | 1.13.11.1 | catA [BTH_II0484] | -
MNXR61044_i: tetrachlorocatechol:oxygen 1,2-oxidoreductase | H(+) + tetrachloro-cis,cis-muconate(2-) <=> dioxygen + tetrachlorocatechol | intracellular | 1.13.11.1 | catA [BTH_II0484] | -
MNXR16072_i: R05403 | H(+) + glutathione disulfide(2-) + 2,6-dichloro-p-hydroquinone + Cl(-) <=> 2,3,6-trichlorohydroquinone + 2 glutathione | intracellular | 2.5.1.- | - | -
MNXR41877_i: R05402 | H(+) + glutathione disulfide(2-) + Cl(-) + 2,3,6-trichlorohydroquinone <=> 2 glutathione + Tetrachlorohydroquinone | intracellular | 2.5.1.- | - | -
MNXR60298_i: 4-carboxymethylenebut-2-en-4-olide lactonohydrolase | H2O + trans-dienelactone <=> H(+) + maleylacetate | intracellular | 3.1.1.45 | BTH_RS28280 [BTH_I3160] or BTH_RS03165 [BTH_II0609] or MetaCyc_GJMY_3953_MONOMER or MetaCyc_GJMY_501_MONOMER or MetaCyc_GJMY_3160_MONOMER | -
MNXR10798_i: 4-Carboxymethylenebut-2-en-4-olide lactonohydrolase | H2O + 4-carboxylatomethylenebut-2-en-4-olide <=> H(+) + maleylacetate | intracellular | 3.1.1.45 | BTH_RS28280 [BTH_I3160] or BTH_RS03165 [BTH_II0609] or MetaCyc_GJMY_3953_MONOMER or MetaCyc_GJMY_501_MONOMER or MetaCyc_GJMY_3160_MONOMER | -
MNXR60296_i: 4-carboxymethylenebut-2-en-4-olide lactonohydrolase | H2O + 2,5-dichloro-trans-dienelactone <=> H(+) + 2,5-dichloro-4-oxohex-2-enedioate(2-) | intracellular | 3.1.1.45 | BTH_RS28280 [BTH_I3160] or BTH_RS03165 [BTH_II0609] | -
MNXR61046_i: 2,3,5-trichlorodienelactone lactonohydrolase | H2O + 2,3,5-Trichlorodienelactone <=> H(+) + 2,3,5-trichloromaleylacetic acid | intracellular | 3.1.1.45 | BTH_RS28280 [BTH_I3160] or BTH_RS03165 [BTH_II0609] | -

Genes: BTH_RS11770, BTH_RS28280, BTH_RS03165, MetaCyc_GJMY_3953_MONOMER, MetaCyc_GJMY_501_MONOMER, MetaCyc_GJMY_3160_MONOMER, catA, BTH_RS13755, BTH_RS22410, BTH_RS27115, BTH_RS02635, MetaCyc_GJMY_1996_MONOMER, MetaCyc_GJMY_3851_MONOMER, andAb, andAa, BTH_RS07630, BTH_RS07690, BTH_RS02525, MetaCyc_GJMY_1620_MONOMER